L-glutamate biosynthesis via GLT pathway in Trametes coccinea BRFM310

Class: Amino-acid biosynthesis. Proteins placed by automatic annotation (unreviewed entries).

Sub-pathway: L-glutamate from 2-oxoglutarate and L-glutamine (NAD(+) route)
Step 1 of 1: glutamate synthase (NADH) (EC 1.4.1.14). Genes: PYCCODRAFT_1462875 (A0A1Y2J786)
  2 L-glutamate + NAD(+) = L-glutamine + 2-oxoglutarate + NADH + H(+) [RHEA:13753]
